A KEGG organism pathway
Organism: Brassica rapa (field mustard) (Eukaryotes > Plants > Eudicots > Mustard family)
The steps and any description are KEGG's general ones. This genome's genes are matched to them by orthology.

Reaction sequence 1
1. Phytyl diphosphate + Homogentisate => 2-Methyl-6-phytylquinol. Phytyl diphosphate + Homogentisate <=> 2-Methyl-6-phytylquinol + Diphosphate + CO2 (R07500, EC 2.5.1.115). Catalysed by homogentisate phytyltransferase / homogentisate geranylgeranyltransferase: 103828352.
2. 2-Methyl-6-phytylquinol => 2,3-Dimethyl-5-phytylquinol. 2-Methyl-6-phytylquinol + S-Adenosyl-L-methionine <=> 2,3-Dimethyl-5-phytylquinol + S-Adenosyl-L-homocysteine (R07501, EC 2.1.1.295). Catalysed by MPBQ/MSBQ methyltransferase: 103830388.
3. 2,3-Dimethyl-5-phytylquinol <=> gamma-Tocopherol (R07502, EC 5.5.1.24). Catalysed by tocopherol cyclase: 103862197.
4. gamma-Tocopherol => alpha-Tocopherol. S-Adenosyl-L-methionine + gamma-Tocopherol <=> S-Adenosyl-L-homocysteine + alpha-Tocopherol (R07236, EC 2.1.1.95). Catalysed by tocopherol O-methyltransferase: 103853294, 103852208.
5. From the product of step 1: 2-Methyl-6-phytylquinol <=> delta-Tocopherol (R07503, EC 5.5.1.24). Catalysed by tocopherol cyclase: 103862197.
6. delta-Tocopherol => beta-Tocopherol. delta-Tocopherol + S-Adenosyl-L-methionine <=> beta-Tocopherol + S-Adenosyl-L-homocysteine (R07504, EC 2.1.1.95). Catalysed by tocopherol O-methyltransferase: 103853294, 103852208.
7. From the substrate of step 1: Geranylgeranyl diphosphate + Homogentisate => 6-Geranylgeranyl-2-methylbenzene-1,4-diol. Geranylgeranyl diphosphate + Homogentisate <=> Diphosphate + 6-Geranylgeranyl-2-methylbenzene-1,4-diol + CO2 (R10708, EC 2.5.1.116). Catalysed by homogentisate phytyltransferase / homogentisate geranylgeranyltransferase: 103828352.
8. 6-Geranylgeranyl-2-methylbenzene-1,4-diol => 6-Geranylgeranyl-2,3-dimethylbenzene-1,4-diol. S-Adenosyl-L-methionine + 6-Geranylgeranyl-2-methylbenzene-1,4-diol <=> S-Adenosyl-L-homocysteine + 6-Geranylgeranyl-2,3-dimethylbenzene-1,4-diol (R10710, EC 2.1.1.295). Catalysed by MPBQ/MSBQ methyltransferase: 103830388.
9. 6-Geranylgeranyl-2,3-dimethylbenzene-1,4-diol => gamma-Tocotrienol. gamma-Tocotrienol <=> 6-Geranylgeranyl-2,3-dimethylbenzene-1,4-diol (R10624, EC 5.5.1.24). Catalysed by tocopherol cyclase: 103862197.
10. gamma-Tocotrienol => alpha-Tocotrienol. S-Adenosyl-L-methionine + gamma-Tocotrienol <=> S-Adenosyl-L-homocysteine + alpha-Tocotrienol (R10491, EC 2.1.1.95). Catalysed by tocopherol O-methyltransferase: 103853294, 103852208.
11. From the product of step 7: 6-Geranylgeranyl-2-methylbenzene-1,4-diol => delta-Tocotrienol. delta-Tocotrienol <=> 6-Geranylgeranyl-2-methylbenzene-1,4-diol (R10623, EC 5.5.1.24). Catalysed by tocopherol cyclase: 103862197.
12. delta-Tocotrienol => beta-Tocotrienol. S-Adenosyl-L-methionine + delta-Tocotrienol <=> S-Adenosyl-L-homocysteine + beta-Tocotrienol (R10492, EC 2.1.1.95). Catalysed by tocopherol O-methyltransferase: 103853294, 103852208.

Reaction sequence 2 (genes listed for only part of it)
1. Chorismate <=> Isochorismate (R01717, EC 5.4.4.2). Catalysed by menaquinone-specific isochorismate synthase: 103830688, 103852920, 103835877, 103872693; isochorismate synthase / 2-succinyl-5-enolpyruvyl-6-hydroxy-3-cyclohexene-1-carboxylate synthase / 2-succinyl-6-hydroxy-2,4-cyclohexadiene-1-carboxylate synthase / o-succinylbenzoate synthase: 103852540.
2. Isochorismate => 2-Succinyl-5-enolpyruvyl-6-hydroxy-3-cyclohexene-1-carboxylate. Isochorismate + 2-Oxoglutarate <=> 2-Succinyl-5-enolpyruvyl-6-hydroxy-3-cyclohexene-1-carboxylate + CO2 (R08165, EC 2.2.1.9). Catalysed by isochorismate synthase / 2-succinyl-5-enolpyruvyl-6-hydroxy-3-cyclohexene-1-carboxylate synthase / 2-succinyl-6-hydroxy-2,4-cyclohexadiene-1-carboxylate synthase / o-succinylbenzoate synthase: 103852540.
3. 2-Succinyl-5-enolpyruvyl-6-hydroxy-3-cyclohexene-1-carboxylate => (1R,6R)-6-Hydroxy-2-succinylcyclohexa-2,4-diene-1-carboxylate. 2-Succinyl-5-enolpyruvyl-6-hydroxy-3-cyclohexene-1-carboxylate <=> (1R,6R)-6-Hydroxy-2-succinylcyclohexa-2,4-diene-1-carboxylate + Pyruvate (R08166, EC 4.2.99.20). Catalysed by isochorismate synthase / 2-succinyl-5-enolpyruvyl-6-hydroxy-3-cyclohexene-1-carboxylate synthase / 2-succinyl-6-hydroxy-2,4-cyclohexadiene-1-carboxylate synthase / o-succinylbenzoate synthase: 103852540.
4. (1R,6R)-6-Hydroxy-2-succinylcyclohexa-2,4-diene-1-carboxylate => 2-Succinylbenzoate. 2-Succinylbenzoate + H2O <=> (1R,6R)-6-Hydroxy-2-succinylcyclohexa-2,4-diene-1-carboxylate (R04031, EC 4.2.1.113). Catalysed by isochorismate synthase / 2-succinyl-5-enolpyruvyl-6-hydroxy-3-cyclohexene-1-carboxylate synthase / 2-succinyl-6-hydroxy-2,4-cyclohexadiene-1-carboxylate synthase / o-succinylbenzoate synthase: 103852540.
5. 2-Succinylbenzoate => 2-Succinylbenzoyl-CoA. ATP + 2-Succinylbenzoate + CoA <=> AMP + Diphosphate + 2-Succinylbenzoyl-CoA (R04030, EC 6.2.1.26). Catalysed by o-succinylbenzoate---CoA ligase: 103840383.
6. 2-Succinylbenzoyl-CoA <=> 1,4-Dihydroxy-2-naphthoyl-CoA. 2-Succinylbenzoyl-CoA <=> 1,4-Dihydroxy-2-naphthoyl-CoA + H2O (R07263, EC 4.1.3.36). Catalysed by naphthoate synthase: 103838505.
7. 1,4-Dihydroxy-2-naphthoyl-CoA => 1,4-Dihydroxy-2-naphthoate. 1,4-Dihydroxy-2-naphthoyl-CoA + H2O <=> 1,4-Dihydroxy-2-naphthoate + CoA (R07262, EC 3.1.2.28). Catalysed by 1,4-dihydroxy-2-naphthoyl-CoA hydrolase: 103833017, 103868682, 103854251, 103875007, 103871476.
8. 1,4-Dihydroxy-2-naphthoate => 2-Carboxy-1,4-naphthoquinone. Reaction R12254. No gene is listed for this step.
9. 2-Carboxy-1,4-naphthoquinone + Phytyl diphosphate => 2-Phytyl-1,4-naphthoquinone. Phytyl diphosphate + 2-Carboxy-1,4-naphthoquinone <=> 2-Phytyl-1,4-naphthoquinone + Diphosphate + CO2 (R12255, EC 2.5.1.130). Catalysed by 2-carboxy-1,4-naphthoquinone phytyltransferase: 103829906.
10. 2-Phytyl-1,4-naphthoquinone => Demethylphylloquinol. 2-Phytyl-1,4-naphthoquinone + NADPH + H+ <=> Demethylphylloquinol + NADP+ (R11061, EC 1.6.5.12). Catalysed by demethylphylloquinone reductase: 103847188.
11. Demethylphylloquinol => Phylloquinol. Demethylphylloquinol + S-Adenosyl-L-methionine <=> Phylloquinol + S-Adenosyl-L-homocysteine (R04994, EC 2.1.1.329). Catalysed by demethylphylloquinol methyltransferase: 103835666.

Reaction sequence 3
1. Homogentisate + all-trans-Nonaprenyl diphosphate => 2-Methyl-6-solanyl-1,4-benzoquinol. Homogentisate + all-trans-Nonaprenyl diphosphate <=> 2-Methyl-6-solanyl-1,4-benzoquinol + Diphosphate + CO2 (R08782, EC 2.5.1.117). Catalysed by homogentisate solanesyltransferase: 103870296, 103859421.
2. 2-Methyl-6-solanyl-1,4-benzoquinol => Plastoquinol-9. S-Adenosyl-L-methionine + 2-Methyl-6-solanyl-1,4-benzoquinol <=> S-Adenosyl-L-homocysteine + Plastoquinol-9 (R10709, EC 2.1.1.295). Catalysed by MPBQ/MSBQ methyltransferase: 103830388.

Reaction sequence 4 (genes listed for only part of it)
1. 4-Hydroxybenzoate + all-trans-Polyprenyl diphosphate => 4-Hydroxy-3-polyprenylbenzoate. all-trans-Polyprenyl diphosphate + 4-Hydroxybenzoate <=> 4-Hydroxy-3-polyprenylbenzoate + Diphosphate (R05000, EC 2.5.1.39). Catalysed by 4-hydroxybenzoate polyprenyltransferase: 103861340, 103861424.
2. 4-Hydroxy-3-polyprenylbenzoate => 3,4-Dihydroxy-5-polyprenylbenzoate. 4-Hydroxy-3-polyprenylbenzoate + 2 Reduced [2Fe-2S] ferredoxin + Oxygen + 2 H+ <=> 3,4-Dihydroxy-5-polyprenylbenzoate + 2 Oxidized [2Fe-2S] ferredoxin + H2O (R08770, EC 1.14.15.45). Catalysed by 4-hydroxy-3-polyprenylbenzoate 5-hydroxylase / 2-methoxy-6-polyprenylphenol 4-hydroxylase: 103828683.
3. 3,4-Dihydroxy-5-polyprenylbenzoate => 3-Methoxy-4-hydroxy-5-polyprenylbenzoate. 3,4-Dihydroxy-5-polyprenylbenzoate + S-Adenosyl-L-methionine <=> 3-Methoxy-4-hydroxy-5-polyprenylbenzoate + S-Adenosyl-L-homocysteine (R08771, EC 2.1.1.114). Catalysed by polyprenyldihydroxybenzoate methyltransferase / 3-demethylubiquinol 3-O-methyltransferase: 103865085.
4. 3-Methoxy-4-hydroxy-5-polyprenylbenzoate => 2-Polyprenyl-6-methoxyphenol. 3-Methoxy-4-hydroxy-5-polyprenylbenzoate <=> 2-Polyprenyl-6-methoxyphenol + CO2 (R08772, EC 4.1.1.130). Catalysed by 4-hydroxy-3-methoxy-5-polyprenylbenzoate decarboxylase: 103853939, 103875391.
5. 2-Polyprenyl-6-methoxyphenol => 2-Methoxy-6-all-trans-polyprenyl-1,4-benzoquinol. 2-Polyprenyl-6-methoxyphenol + 2 Reduced [2Fe-2S] ferredoxin + Oxygen + 2 H+ <=> 2-Methoxy-6-all-trans-polyprenyl-1,4-benzoquinol + 2 Oxidized [2Fe-2S] ferredoxin + H2O (R13426, EC 1.14.15.46). Catalysed by 4-hydroxy-3-polyprenylbenzoate 5-hydroxylase / 2-methoxy-6-polyprenylphenol 4-hydroxylase: 103828683.
6. 2-Methoxy-6-all-trans-polyprenyl-1,4-benzoquinol => 5-Methoxy-2-methyl-3-(all-trans-polyprenyl)benzene-1,4-diol. S-Adenosyl-L-methionine + 2-Methoxy-6-all-trans-polyprenyl-1,4-benzoquinol <=> S-Adenosyl-L-homocysteine + 5-Methoxy-2-methyl-3-(all-trans-polyprenyl)benzene-1,4-diol (R09737, EC 2.1.1.201). Catalysed by 2-methoxy-6-polyprenyl-1,4-benzoquinol methylase: 103845167, 103856761.
7. 5-Methoxy-2-methyl-3-(all-trans-polyprenyl)benzene-1,4-diol <=> 2-Polyprenyl-3-methyl-6-methoxy-1,4-benzoquinone. Reaction R13456. No gene is listed for this step.
8. 2-Polyprenyl-3-methyl-6-methoxy-1,4-benzoquinone => 2-Polyprenyl-3-methyl-5-hydroxy-6-methoxy-1,4-benzoquinone. Reaction R13408. No gene is listed for this step.
9. 2-Polyprenyl-3-methyl-5-hydroxy-6-methoxy-1,4-benzoquinone <=> Ubiquinone. 2-Polyprenyl-3-methyl-5-hydroxy-6-methoxy-1,4-benzoquinone + S-Adenosyl-L-methionine <=> Ubiquinone + S-Adenosyl-L-homocysteine (R08781, EC 2.1.1.64). Catalysed by polyprenyldihydroxybenzoate methyltransferase / 3-demethylubiquinol 3-O-methyltransferase: 103865085.

Further reactions
- Phylloquinone => Phylloquinol. Phylloquinone + NADH + H+ <=> Phylloquinol + NAD+ (R03816, EC 1.6.5.2). Catalysed by NAD(P)H dehydrogenase (quinone): 103844906, 103866981, 103834330, 103851620, 103851957, 103857041, 103862494, 103828469.
- Menaquinone => Menaquinol. Menaquinone + H+ + NADH <=> Menaquinol + NAD+ (R02964, EC 1.6.5.2). Catalysed by NAD(P)H dehydrogenase (quinone): 103844906, 103866981, 103834330, 103851620, 103851957, 103857041, 103862494, 103828469.
- L-Tyrosine => 3-(4-Hydroxyphenyl)pyruvate. L-Tyrosine + 2-Oxoglutarate <=> 3-(4-Hydroxyphenyl)pyruvate + L-Glutamate (R00734, EC 2.6.1.5). Catalysed by tyrosine aminotransferase: 103854450, 103842591, 103842224, 103868301, 103861413, 103852000, 103861830, 103858362.
- 3-(4-Hydroxyphenyl)pyruvate => Homogentisate. 3-(4-Hydroxyphenyl)pyruvate + Oxygen <=> Homogentisate + CO2 (R02521, EC 1.13.11.27). Catalysed by 4-hydroxyphenylpyruvate dioxygenase: 103844028, 103843547.
- 4-Coumarate => p-Coumaroyl-CoA. ATP + 4-Coumarate + CoA <=> AMP + Diphosphate + p-Coumaroyl-CoA (R01616, EC 6.2.1.12). Catalysed by 4-coumarate--CoA ligase: 103838045, 103839764, 103839765, 103831048, 103859897, 103869195, 103869196, 103869197, 103868556, 103859898, 103857048, 103855040.
- 2-Hexaprenyl-3-methyl-5-hydroxy-6-methoxy-1,4-benzoquinone => Ubiquinone. 2-Hexaprenyl-3-methyl-5-hydroxy-6-methoxy-1,4-benzoquinone + S-Adenosyl-L-methionine <=> Ubiquinone-6 + S-Adenosyl-L-homocysteine (R02175, EC 2.1.1.64). Catalysed by polyprenyldihydroxybenzoate methyltransferase / 3-demethylubiquinol 3-O-methyltransferase: 103865085.
- trans-Cinnamate => 4-Coumarate. trans-Cinnamate + [Reduced NADPH---hemoprotein reductase] + Oxygen <=> 4-Coumarate + [Oxidized NADPH---hemoprotein reductase] + H2O (R02253, EC 1.14.14.91). Catalysed by trans-cinnamate 4-monooxygenase: 103867954, 103857322, 103857323, 103865042, 103865043.
- S-Adenosyl-L-methionine + 3-Demethylubiquinone-9 <=> S-Adenosyl-L-homocysteine + Ubiquinone-9 (R07235, EC 2.1.1.64). Catalysed by polyprenyldihydroxybenzoate methyltransferase / 3-demethylubiquinol 3-O-methyltransferase: 103865085.
- 2-Polyprenyl-6-methoxyphenol + Oxygen <=> 2-Polyprenyl-6-methoxy-1,4-benzoquinone + H2O (R08773, EC 1.14.13.-). Catalysed by 4-hydroxy-3-polyprenylbenzoate 5-hydroxylase / 2-methoxy-6-polyprenylphenol 4-hydroxylase: 103828683.
- 2-Polyprenyl-6-methoxy-1,4-benzoquinone + S-Adenosyl-L-methionine <=> 2-Polyprenyl-3-methyl-6-methoxy-1,4-benzoquinone + S-Adenosyl-L-homocysteine (R08774). Catalysed by 2-methoxy-6-polyprenyl-1,4-benzoquinol methylase: 103845167, 103856761.

The pathway described above: Ubiquinone and other terpenoid-quinone biosynthesis - Brassica rapa (field mustard)
KEGG pathway brp00130
Class: Metabolism > Metabolism of cofactors and vitamins

Ubiquinone (UQ), also called coenzyme Q, and plastoquinone (PQ) are electron carriers in oxidative phosphorylation and photosynthesis, respectively. The quinoid nucleus of ubiquinone is derived from the shikimate pathway; 4-hydroxybenzoate is directly formed from chorismate in bacteria, while it can be formed from either chorismate or tyrosine in yeast. The following biosynthesis of terpenoid moiety involves reactions of prenylation, decarboxylation, and three hydroxylations alternating with three methylations. The order of these reactions are somewhat different between bacteria and yeast. Phylloquinone (vitamin K1), menaquinone (vitamin K2), and tocopherol (vitamin E) are fat-soluble vitamins. Phylloquinone is a compound present in all photosynthetic plants serving as a cofactor for photosystem I-mediated electron transport. Menaquinone is an obligatory component of the electron-transfer pathway in bacteria.

Modules complete in this genome
- Tocopherol/tocotorienol biosynthesis, homogentisate + phytyl/geranylgeranyl-PP => tocopherol/tocotorienol (M00112)
- Phylloquinone biosynthesis, chorismate (+ phytyl-PP) => phylloquinol (M00932)
- Plastoquinone biosynthesis, homogentisate + solanesyl-PP => plastoquinol (M00933)
